O-Antigen nucleotide sugar biosynthesis - Bradyrhizobium dasycarpae
KEGG pathway bdy00541
Organism: Bradyrhizobium dasycarpae (Prokaryotes > Bacteria > Alphaproteobacteria > Bradyrhizobium)
Derived from the reference map by orthology, which does not show that the pathway is active here.
Only part of this genome's gene assignments is listed here.
Class: Metabolism > Glycan biosynthesis and metabolism

Reactions:
* dTDP-glucose => dTDP-4-oxo-6-deoxy-D-glucose. dTDP-glucose <=> dTDP-4-oxo-6-deoxy-D-glucose + H2O (R06513, EC 4.2.1.46). Catalysed by dTDP-glucose 4,6-dehydratase: rfbB (ACETMP_09780).
* N-Acetyl-alpha-D-glucosamine 1-phosphate => UDP-N-acetyl-alpha-D-glucosamine. UTP + N-Acetyl-alpha-D-glucosamine 1-phosphate <=> Diphosphate + UDP-N-acetyl-alpha-D-glucosamine (R00416, EC 2.7.7.23). Catalysed by bifunctional UDP-N-acetylglucosamine pyrophosphorylase / glucosamine-1-phosphate N-acetyltransferase: glmU (ACETMP_07050).
